Inositol phosphate metabolism - Aquiluna borgnonia
KEGG pathway aqg00562
Organism: Aquiluna borgnonia (Prokaryotes > Bacteria > Actinomycetota > Aquiluna)
The steps and any description are KEGG's general ones. This genome's genes are matched to them by orthology.
Class: Metabolism > Carbohydrate metabolism

## Reactions
  myo-Inositol <=> 2,4,6/3,5-Pentahydroxycyclohexanone. myo-Inositol + NAD+ <=> 2,4,6/3,5-Pentahydroxycyclohexanone + NADH + H+ (R01183, EC 1.1.1.18). Catalysed by myo-inositol 2-dehydrogenase / D-chiro-inositol 1-dehydrogenase: HRU87_05800.
  2,4,6/3,5-Pentahydroxycyclohexanone <=> 3D-3,5/4-Trihydroxycyclohexane-1,2-dione. 2,4,6/3,5-Pentahydroxycyclohexanone <=> 3D-3,5/4-Trihydroxycyclohexane-1,2-dione + H2O (R02782, EC 4.2.1.44). Catalysed by inosose dehydratase: HRU87_05805.
  3D-3,5/4-Trihydroxycyclohexane-1,2-dione => 5-Deoxy-D-glucuronate. 3D-3,5/4-Trihydroxycyclohexane-1,2-dione + H2O <=> 5-Deoxy-D-glucuronate (R08603, EC 3.7.1.22). Catalysed by 3D-(3,5/4)-trihydroxycyclohexane-1,2-dione acylhydrolase (decyclizing): iolD (HRU87_05835).
  5-Deoxy-D-glucuronate <=> 2-Deoxy-5-keto-D-gluconic acid (R08503, EC 5.3.1.30). Catalysed by 5-deoxy-glucuronate isomerase: iolB (HRU87_05830).
  2-Deoxy-5-keto-D-gluconic acid => 2-Deoxy-5-keto-D-gluconic acid 6-phosphate. 2-Deoxy-5-keto-D-gluconic acid + ATP <=> 2-Deoxy-5-keto-D-gluconic acid 6-phosphate + ADP (R05661, EC 2.7.1.92). Catalysed by 5-dehydro-2-deoxygluconokinase: iolC (HRU87_05815).
  3-Oxopropanoate => Acetyl-CoA. 3-Oxopropanoate + CoA + NAD+ <=> Acetyl-CoA + CO2 + NADH + H+ (R00705, EC 1.2.1.18, 1.2.1.27). Catalysed by malonate-semialdehyde dehydrogenase (acetylating) / methylmalonate-semialdehyde dehydrogenase: HRU87_05825.
  3-Oxopropanoate => Acetyl-CoA. 3-Oxopropanoate + CoA + NADP+ <=> Acetyl-CoA + CO2 + NADPH + H+ (R00706, EC 1.2.1.18). Catalysed by malonate-semialdehyde dehydrogenase (acetylating) / methylmalonate-semialdehyde dehydrogenase: HRU87_05825.
  Glycerone phosphate => D-Glyceraldehyde 3-phosphate. D-Glyceraldehyde 3-phosphate <=> Glycerone phosphate (R01015, EC 5.3.1.1). Catalysed by triosephosphate isomerase (TIM): HRU87_03790.
  1D-chiro-Inositol <=> 1-Keto-D-chiro-inositol. 1D-chiro-Inositol + NAD+ <=> 1-Keto-D-chiro-inositol + NADH + H+ (R09951, EC 1.1.1.369). Catalysed by myo-inositol 2-dehydrogenase / D-chiro-inositol 1-dehydrogenase: HRU87_05800.
